Pyrimidine metabolism - Microbacterium schleiferi
KEGG pathway msf00240
Organism: Microbacterium schleiferi (Prokaryotes > Bacteria > Actinomycetota > Microbacterium)
The steps and any description are KEGG's general ones. This genome's genes are matched to them by orthology.
Class: Metabolism > Nucleotide metabolism

[De novo pyrimidine biosynthesis, glutamine (+ PRPP) => UMP (module M00051, partly present)]
(1) L-Glutamine => Carbamoyl phosphate. 2 ATP + L-Glutamine + HCO3- + H2O <=> 2 ADP + Orthophosphate + L-Glutamate + Carbamoyl phosphate (R00575, EC 6.3.5.5). Catalysed by carbamoyl-phosphate synthase large subunit: carB (IT882_07565); carbamoyl-phosphate synthase small subunit: carA (IT882_07570).
(2) Carbamoyl phosphate => N-Carbamoyl-L-aspartate. Carbamoyl phosphate + L-Aspartate <=> Orthophosphate + N-Carbamoyl-L-aspartate (R01397, EC 2.1.3.2). Catalysed by aspartate carbamoyltransferase catalytic subunit: IT882_07585.
(3) N-Carbamoyl-L-aspartate <=> (S)-Dihydroorotate. (S)-Dihydroorotate + H2O <=> N-Carbamoyl-L-aspartate (R01993, EC 3.5.2.3). Catalysed by dihydroorotase: IT882_07580.
(4) (S)-Dihydroorotate <=> Orotate. (S)-Dihydroorotate + Quinone <=> Orotate + Hydroquinone (R01868, EC 1.3.5.2). Catalysed by dihydroorotate dehydrogenase: IT882_06295.
(5) Orotate + 5-Phospho-alpha-D-ribose 1-diphosphate <=> Orotidine 5'-phosphate. Orotidine 5'-phosphate + Diphosphate <=> Orotate + 5-Phospho-alpha-D-ribose 1-diphosphate (R01870, EC 2.4.2.10). Catalysed by orotate phosphoribosyltransferase: IT882_14880.
(6) Orotidine 5'-phosphate => UMP. Orotidine 5'-phosphate <=> UMP + CO2 (R00965, EC 4.1.1.23). Catalysed by orotidine-5'-phosphate decarboxylase: pyrF (IT882_07560).

[Pyrimidine degradation, uracil => beta-alanine, thymine => 3-aminoisobutanoate (module M00046, partly present)]
(1) Uracil <=> 5,6-Dihydrouracil. Reaction R00978 or R00977. No gene is listed for this step.
(2) 5,6-Dihydrouracil <=> 3-Ureidopropionate. 5,6-Dihydrouracil + H2O <=> 3-Ureidopropionate (R02269, EC 3.5.2.2). Catalysed by dihydropyrimidinase: hydA (IT882_01780).
(3) 3-Ureidopropionate => beta-Alanine. 3-Ureidopropionate + H2O <=> beta-Alanine + CO2 + Ammonia (R00905, EC 3.5.1.6). Catalysed by beta-ureidopropionase: IT882_01785.
(4) New starting compound: Thymine <=> (R)-5,6-Dihydrothymine. Reaction R01415 or R11026. No gene is listed for this step.
(5) (R)-5,6-Dihydrothymine <=> (R)-3-Ureidoisobutyrate. (R)-5,6-Dihydrothymine + H2O <=> (R)-3-Ureidoisobutyrate (R03055, EC 3.5.2.2). Catalysed by dihydropyrimidinase: hydA.
(6) (R)-3-Ureidoisobutyrate => (R)-3-Amino-2-methylpropanoate. (R)-3-Ureidoisobutyrate + H2O <=> (R)-3-Amino-2-methylpropanoate + CO2 + Ammonia (R04666, EC 3.5.1.6). Catalysed by beta-ureidopropionase: IT882_01785.

[Pyrimidine deoxyribonucleotide biosynthesis, UDP => dTTP (module M00938, partly present)]
(1) UDP => dUDP. dUDP + Thioredoxin disulfide + H2O <=> Thioredoxin + UDP (R02018, EC 1.17.4.1). Catalysed by ribonucleoside-diphosphate reductase alpha chain: nrdE (IT882_11280); ribonucleoside-diphosphate reductase beta chain: nrdF (IT882_11275).
(2) dUDP <=> dUTP. Reaction R02331. No gene is listed for this step.
(3) dUTP => dUMP. dUTP + H2O <=> dUMP + Diphosphate (R02100, EC 3.6.1.23). Catalysed by dUTP diphosphatase: dut (IT882_07850).
(4) dUMP => dTMP. 5,10-Methylenetetrahydrofolate + dUMP + NADPH + H+ <=> Tetrahydrofolate + dTMP + NADP+ (R06613, EC 2.1.1.148). Catalysed by thymidylate synthase (FAD): IT882_04960.
(5) dTMP => dTDP. ATP + dTMP <=> ADP + dTDP (R02094, EC 2.7.4.9). Catalysed by dTMP kinase: IT882_12240.
(6) dTDP <=> dTTP. Reaction R02093. No gene is listed for this step.

[Pyrimidine ribonucleotide biosynthesis, UMP => UDP/UTP,CDP/CTP (module M00052, partly present)]
(1) UMP <=> UDP. ATP + UMP <=> ADP + UDP (R00158, EC 2.7.4.22). Catalysed by uridylate kinase: IT882_09040.
(2) UDP <=> UTP. Reaction R00156. No gene is listed for this step.
(3) UTP => CTP. ATP + UTP + Ammonia <=> ADP + Orthophosphate + CTP (R00571, EC 6.3.4.2). Catalysed by CTP synthase: IT882_05240. Alternatively: ATP + UTP + L-Glutamine + H2O <=> ADP + Orthophosphate + CTP + L-Glutamate (R00573, EC 6.3.4.2). Catalysed by CTP synthase: IT882_05240.
(4) CTP <=> CDP. Reaction R00570. No gene is listed for this step.

[Further reactions]
* Uracil => UMP. UMP + Diphosphate <=> Uracil + 5-Phospho-alpha-D-ribose 1-diphosphate (R00966, EC 2.4.2.9). Catalysed by uracil phosphoribosyltransferase: upp (IT882_13685); pyrimidine operon attenuation protein / uracil phosphoribosyltransferase: pyrR (IT882_07590).
* UMP => Uridine. UMP + H2O <=> Uridine + Orthophosphate (R00963, EC 3.1.3.5). Catalysed by 5'-nucleotidase: IT882_02055.
* Uridine => UMP. ATP + Uridine <=> ADP + UMP (R00964, EC 2.7.1.48). Catalysed by uridine kinase: IT882_04730.
* Uridine => UMP. UTP + Uridine <=> UDP + UMP (R00967). Catalysed by uridine kinase: IT882_04730.
* Uridine => UMP. GTP + Uridine <=> GDP + UMP (R00968, EC 2.7.1.48). Catalysed by uridine kinase: IT882_04730.
* Uridine => UMP. ITP + Uridine <=> IDP + UMP (R00970). Catalysed by uridine kinase: IT882_04730.
* Uridine <=> Uracil. Uridine + Orthophosphate <=> Uracil + alpha-D-Ribose 1-phosphate (R01876, EC 2.4.2.3). Catalysed by uridine phosphorylase: IT882_00605.
* Uridine => UMP. dGTP + Uridine <=> dGDP + UMP (R01880). Catalysed by uridine kinase: IT882_04730.
* Uridine => UMP. dTTP + Uridine <=> dTDP + UMP (R02097). Catalysed by uridine kinase: IT882_04730.
* Uridine => UMP. dCTP + Uridine <=> dCDP + UMP (R02327). Catalysed by uridine kinase: IT882_04730.
* Uridine => UMP. dUTP + Uridine <=> dUDP + UMP (R02332). Catalysed by uridine kinase: IT882_04730.
* dUMP => dUDP. ATP + dUMP <=> ADP + dUDP (R02098, EC 2.7.4.9). Catalysed by dTMP kinase: IT882_12240.
* dUMP => Deoxyuridine. dUMP + H2O <=> Deoxyuridine + Orthophosphate (R02102, EC 3.1.3.5). Catalysed by 5'-nucleotidase: IT882_02055.
* Deoxyuridine => dUMP. ATP + Deoxyuridine <=> ADP + dUMP (R02099, EC 2.7.1.21). Catalysed by thymidine kinase: IT882_12330.
* Deoxyuridine <=> Uracil. Deoxyuridine + Orthophosphate <=> Uracil + 2-Deoxy-D-ribose 1-phosphate (R02484, EC 2.4.2.3). Catalysed by uridine phosphorylase: IT882_00605.
* dTMP => Thymidine. dTMP + H2O <=> Thymidine + Orthophosphate (R01569, EC 3.1.3.5). Catalysed by 5'-nucleotidase: IT882_02055.
* Thymidine => dTMP. ATP + Thymidine <=> ADP + dTMP (R01567, EC 2.7.1.21). Catalysed by thymidine kinase: IT882_12330.
* dTTP => dTMP. dTTP + H2O <=> dTMP + Diphosphate (R11323, EC 3.6.1.-). Catalysed by nucleoside triphosphate pyrophosphatase: maf (IT882_03590).
* UTP => UMP. UTP + H2O <=> UMP + Diphosphate (R00662, EC 3.6.1.-). Catalysed by nucleoside triphosphate pyrophosphatase: maf.
* UTP => dUTP. UTP + Formate <=> dUTP + CO2 + H2O (R11635, EC 1.1.98.6). Catalysed by ribonucleoside-triphosphate reductase (formate): IT882_05340.
* CTP => CMP. CTP + H2O <=> CMP + Diphosphate (R00515, EC 3.6.1.-). Catalysed by nucleoside triphosphate pyrophosphatase: maf.
* Cytidine => CMP. ATP + Cytidine <=> ADP + CMP (R00513, EC 2.7.1.48). Catalysed by uridine kinase: IT882_04730.
* CMP => Cytidine. CMP + H2O <=> Cytidine + Orthophosphate (R00511, EC 3.1.3.5). Catalysed by 5'-nucleotidase: IT882_02055.
* Cytidine => CMP. UTP + Cytidine <=> UDP + CMP (R00516). Catalysed by uridine kinase: IT882_04730.
* CMP <=> CDP. ATP + CMP <=> ADP + CDP (R00512, EC 2.7.4.25). Catalysed by CMP/dCMP kinase: cmk (IT882_05320).
* CDP => dCDP. dCDP + Thioredoxin disulfide + H2O <=> Thioredoxin + CDP (R02024, EC 1.17.4.1). Catalysed by ribonucleoside-diphosphate reductase alpha chain: nrdE; ribonucleoside-diphosphate reductase beta chain: nrdF.
* dCMP => Deoxycytidine. dCMP + H2O <=> Deoxycytidine + Orthophosphate (R01664, EC 3.1.3.5). Catalysed by 5'-nucleotidase: IT882_02055.
* dCMP <=> dCDP. ATP + dCMP <=> ADP + dCDP (R01665, EC 2.7.4.25). Catalysed by CMP/dCMP kinase: cmk.
* Deoxycytidine => Deoxyuridine. Deoxycytidine + H2O <=> Deoxyuridine + Ammonia (R02485, EC 3.5.4.5). Catalysed by cytidine deaminase: IT882_03515.
* dCTP => dUTP. dCTP + H2O <=> dUTP + Ammonia (R02325, EC 3.5.4.13). Catalysed by dCTP deaminase: IT882_15130.
* Cytidine => CMP. GTP + Cytidine <=> GDP + CMP (R00517, EC 2.7.1.48). Catalysed by uridine kinase: IT882_04730.
* Cytidine => CMP. dATP + Cytidine <=> dADP + CMP (R01548). Catalysed by uridine kinase: IT882_04730.
* Cytidine => Uridine. Cytidine + H2O <=> Uridine + Ammonia (R01878, EC 3.5.4.5). Catalysed by cytidine deaminase: IT882_03515.
* Cytidine => CMP. dGTP + Cytidine <=> dGDP + CMP (R02091). Catalysed by uridine kinase: IT882_04730.
* Cytidine => CMP. dCTP + Cytidine <=> dCDP + CMP (R02371). Catalysed by uridine kinase: IT882_04730.
* Cytidine => CMP. dUTP + Cytidine <=> dUDP + CMP (R02372). Catalysed by uridine kinase: IT882_04730.
* CTP => dCTP. CTP + Formate <=> dCTP + CO2 + H2O (R11636, EC 1.1.98.6). Catalysed by ribonucleoside-triphosphate reductase (formate): IT882_05340.
